Ankrd11
Organism: Rattus norvegicus (translated from human by orthology)
Identifier: A0A8I6AA00

Regulation collected from pathway and interaction resources:
Src (Proto-oncogene tyrosine-protein kinase Src) acts on Ankrd11 [HPRD, PhosphoPoint; PMID 15184363]
A0A0G2JSI8 regulates transcription of Ankrd11 [HTRIdb; PMID 20610535]
Foxp3 regulates transcription of Ankrd11 [HTRIdb; PMID 20554955]
Tp53 (Cellular tumor antigen p53) induces transcription of Ankrd11 [PAZAR, ReMap, SIGNOR, DoRothEA confidence B; PMID 18840648]
Binding partners, no direction known: Hdac3 [HINT, HPRD; PMID 15184363, 23752268]